Organism: Carpinus fangiana
Source: MapMan bin assignment (PLAZA 5.0)

Genes assigned to this bin (1):
- Cfa012354

MapMan bin: Cell cycle organisation > cytokinesis > cell-plate formation > SNARE cell-plate vesicle fusion complex > Qb-SNARE component NPSN11
Identifier: 13.4.2.3.2
Parent bin: Cell cycle organisation > cytokinesis > cell-plate formation > SNARE cell-plate vesicle fusion complex
